# brachydactyly type A1D

Organism: Mus musculus
Source: Rat Genome Database disease ontology annotations
Evidence codes: ISO sequence orthology

A brachydactyly type A1 that has material basis in heterozygous mutation in the BMPR1B gene on chromosome 4q22.

Genes annotated directly (1):
- Bmpr1b (bone morphogenetic protein receptor, type 1B): ISO from OMIM; ISO from ClinVar PMID:25741868

Identifier: DOID:0110978
Synonyms: BDA1D; brachydactyly type A1, D
Parent terms: is a brachydactyly type A1; is a genetic disease
